Purine salvage in Pluralibacter gergoviae FB2

Genome GCF_000757785.1 (Gammaproteobacteria); 3 of 5 orthologous groups present.

- DeoD, Purine-nucleoside phosphorylase (COG0813; EC 2.4.2.1): LG71_RS24530 (WP_043086122.1, 239 aa)
- Apt, Adenine/guanine phosphoribosyltransferases (COG0503; EC 2.4.2.7): LG71_RS22405 (WP_043085560.1, 183 aa), LG71_RS23315 (WP_043085816.1, 152 aa)
- HptA, Hypoxanthine-guanine phosphoribosyltransferase (COG0634; EC 2.4.2.8): LG71_RS23860 (WP_064360602.1, 179 aa)
Not found in this genome: XapA (COG0005), Hpt1 (COG2236)
